Organism: Desulfohalobium retbaense DSM 5692, genome GCF_000024325.1 (Thermodesulfobacteriota); 8 of 16 orthologous groups of one pathway present.

- RpoA, DNA-directed RNA polymerase, alpha subunit/40 kD subunit (COG0202): DRET_RS10180 (WP_015752465.1, 347 aa)
- RpoB, DNA-directed RNA polymerase, beta subunit/140 kD subunit (COG0085): DRET_RS10335 (WP_015752498.1, 1363 aa)
- RpoC, DNA-directed RNA polymerase, beta' subunit/160 kD subunit (COG0086): DRET_RS10330 (WP_015752497.1, 1385 aa)
- RpoD, DNA-directed RNA polymerase, sigma subunit (sigma70/sigma32) (COG0568): DRET_RS04330 (WP_015751307.1, 350 aa), DRET_RS09465 (WP_015752321.1, 587 aa)
- RpoE, DNA-directed RNA polymerase specialized sigma subunit, sigma24 family (COG1595): DRET_RS07810 (WP_015751998.1, 185 aa)
- RpoN, DNA-directed RNA polymerase specialized sigma subunit, sigma54 homolog (COG1508): DRET_RS07960 (WP_015752028.1, 474 aa)
- RpoZ, DNA-directed RNA polymerase, subunit K/omega (COG1758): DRET_RS05420 (WP_015751520.1, 73 aa)
- FliA, DNA-directed RNA polymerase specialized sigma subunit (COG1191): DRET_RS02965 (WP_015751046.1, 241 aa)
Not found in this genome: RpoE (COG3343), RpoEps (COG5503), RpoF (COG1460), RPB5 (COG2012), RPB7 (COG1095), RPB9 (COG1594), RPB11 (COG1761), RPC10 (COG1996)

Pathway or system: RNA polymerase.
